CADM3
Organism: Bos taurus

Ligands in cell-cell communication lists:
- CADM1: listed by ConnectomeDB2025; inferred from the human pair; PMID 15741237, 30131958
- CADM2: listed by ConnectomeDB2025; inferred from the human pair; PMID 30131958
- CADM3: listed by ConnectomeDB2025; inferred from the human pair; PMID 15741237, 30131958
- CADM4: listed by ConnectomeDB2025; inferred from the human pair; PMID 30131958
- NECTIN1: listed by ConnectomeDB2025; inferred from the human pair; PMID 15741237
- NECTIN3: listed by ConnectomeDB2025; inferred from the human pair; PMID 15741237